Organism: Leadbetterella byssophila DSM 17132. Proteins placed by automatic annotation (unreviewed entries).

Sub-pathway: glycine from L-threonine
Step 2 of 2: glycine C-acetyltransferase (EC 2.3.1.29). Genes: kbl (Lbys_2773, E4RQZ2)
  glycine + acetyl-CoA = (2S)-2-amino-3-oxobutanoate + CoA [RHEA:20736]

Pathway: L-threonine degradation via oxydo-reductase pathway (amino-acid degradation) in Leadbetterella byssophila DSM 17132.
